Myo-inositol degradation into acetyl-CoA in Paludifilum halophilum

Class: Polyol metabolism. Proteins placed by automatic annotation (unreviewed entries).

Sub-pathway: acetyl-CoA from myo-inositol
Step 3 of 7: 3D-(3,5/4)-trihydroxycyclohexane-1,2-dione acylhydrolase (decyclizing) (EC 3.7.1.22). Genes: iolD (CHM34_10830, A0A235B509)
  3D-3,5/4-trihydroxycyclohexane-1,2-dione + H2O = 5-deoxy-D-glucuronate + H(+) [RHEA:25836]
Step 7 of 7: methylmalonate-semialdehyde dehydrogenase (CoA acylating) (EC 1.2.1.27). Genes: mmsA (CHM34_10805, A0A235B586)
  3-oxopropanoate + NAD(+) + CoA + H2O = hydrogencarbonate + acetyl-CoA + NADH + H(+) [RHEA:76615]
  2-methyl-3-oxopropanoate + NAD(+) + CoA + H2O = propanoyl-CoA + hydrogencarbonate + NADH + H(+) [RHEA:20804]
